Terpenoid backbone biosynthesis in Bacteroides uniformis ERR2230119
Subsystem of AGORA2 Bacteroides uniformis ERR2230119, a genome-scale metabolic model of Bacteroides uniformis ERR2230119, version 2.01. It holds 13 reactions and 8 genes.

1. 1-deoxy-D-xylulose 5-phosphate synthase (DXPS), EC 4.1.3.37
   Glyceraldehyde 3-phosphate + H+ + Pyruvate => CO2 + 1-deoxy-D-xylulose 5-phosphate  (cytosol)
   Genes: ERR2230119.contigs.RAST.CDS.639 or ERR2230119.contigs.RAST.CDS.1322
   MetaNetX MNXR55306

2. 1-deoxy-D-xylulose reductoisomerase, reversible (DXPRIr), EC 1.1.1.267
   1-deoxy-D-xylulose 5-phosphate + H+ + NADPH <=> 2-C-methyl-D-erythritol 4-phosphate + NADP+  (cytosol)
   Genes: ERR2230119.contigs.RAST.CDS.2566
   MetaNetX MNXR1818

3. 2-C-methyl-D-erythritol 4-phosphate cytidylyltransferase (MEPCT), EC 2.7.7.60
   2-C-methyl-D-erythritol 4-phosphate + CTP + H+ => 4-(cytidine 5-diphospho)-2-C-methyl-D-erythritol + Diphosphate  (cytosol)
   Genes: ERR2230119.contigs.RAST.CDS.2858
   MetaNetX MNXR69431

4. 4-(cytidine 5-diphospho)-2-C-methyl-D-erythritol kinase (CDPMEK), EC 2.7.1.148
   4-(cytidine 5-diphospho)-2-C-methyl-D-erythritol + ATP => 2-phospho-4-(cytidine 5-diphospho)-2-C-methyl-D-erythritol + ADP + H+  (cytosol)
   Genes: ERR2230119.contigs.RAST.CDS.2128
   MetaNetX MNXR1102

5. 2-C-methyl-D-erythritol 2,4-cyclodiphosphate synthase (MECDPS), EC 4.6.1.12
   2-phospho-4-(cytidine 5-diphospho)-2-C-methyl-D-erythritol => 2-C-methyl-D-erythritol 2,4-cyclodiphosphate + CMP  (cytosol)
   Genes: ERR2230119.contigs.RAST.CDS.2807
   MetaNetX MNXR3474

6. 2C-methyl-D-erythritol 2,4 cyclodiphosphate dehydratase (MECDPDH2), EC 1.17.7.1
   2-C-methyl-D-erythritol 2,4-cyclodiphosphate + NADH => 1-hydroxy-2-methyl-2-(E)-butenyl 4-diphosphate + H2O + NAD+  (cytosol)
   Genes: ERR2230119.contigs.RAST.CDS.4033
   MetaNetX MNXR55700

7. 1-hydroxy-2-methyl-2-(E)-butenyl 4-diphosphate reductase (dmpp) (DMPPS), EC 1.17.1.2
   1-hydroxy-2-methyl-2-(E)-butenyl 4-diphosphate + H+ + NADH => Dimethylallyl diphosphate + H2O + NAD+  (cytosol)
   Genes: ERR2230119.contigs.RAST.CDS.2712
   MetaNetX MNXR68731

8. 4-hydroxy-3-methylbut-2-enyl diphosphate reductase (NADP), reversible (DMPPS2r), EC 1.17.1.2
   1-hydroxy-2-methyl-2-(E)-butenyl 4-diphosphate + H+ + NADPH <=> Dimethylallyl diphosphate + H2O + NADP+  (cytosol)
   Genes: ERR2230119.contigs.RAST.CDS.2712
   MetaNetX MNXR71767

9. 1-hydroxy-2-methyl-2-(E)-butenyl 4-diphosphate reductase (ipdp) (IPDPS), EC 1.17.1.2
   1-hydroxy-2-methyl-2-(E)-butenyl 4-diphosphate + H+ + NADH => H2O + Isopentenyl diphosphate + NAD+  (cytosol)
   Genes: ERR2230119.contigs.RAST.CDS.2712
   MetaNetX MNXR55660

10. all-trans-Heptaprenyltransferase (HETT), EC 2.5.1.90
   all-trans-Heptaprenyl diphosphate + Isopentenyl diphosphate => all-trans-Octaprenyl diphosphate + Diphosphate  (cytosol)
   MetaNetX MNXR74518

11. trans-hexaprenyltranstransferase (HEXTT), EC 2.5.1.30
   all-trans-Hexaprenyl diphosphate + Isopentenyl diphosphate => all-trans-Heptaprenyl diphosphate + Diphosphate  (cytosol)
   MetaNetX MNXR69238

12. Hexaprenyl-pyrophosphate-synthase (IPFPHS), EC 2.5.1.83
   Farnesyl diphosphate + 3 Isopentenyl diphosphate => all-trans-Hexaprenyl diphosphate + 3 Diphosphate  (cytosol)
   MetaNetX MNXR57406

13. isopentenyl-diphosphateNAD(P)+ oxidoreductase (IPDPS2), EC 1.17.1.2
   1-hydroxy-2-methyl-2-(E)-butenyl 4-diphosphate + H+ + NADPH => H2O + Isopentenyl diphosphate + NADP+  (cytosol)
   Genes: ERR2230119.contigs.RAST.CDS.2712
   MetaNetX MNXR57060

Genes: ERR2230119.contigs.RAST.CDS.2128, ERR2230119.contigs.RAST.CDS.2712, ERR2230119.contigs.RAST.CDS.2566, ERR2230119.contigs.RAST.CDS.639, ERR2230119.contigs.RAST.CDS.1322, ERR2230119.contigs.RAST.CDS.4033, ERR2230119.contigs.RAST.CDS.2807, ERR2230119.contigs.RAST.CDS.2858